folate transformations II

Organism: Triticum urartu
Source: WheataCyc enzyme list, placed on PMN pathways by enzyme name (computationally predicted pathway/genome database)

Reactions in order:
1. L-serine + a tetrahydrofolate <=> glycine + a 5,10-methylenetetrahydrofolate + H2O (EC 2.1.2.1; GLYOHMETRANS-RXN)
   enzyme: 5,10-methylenetetrahydrofolate:glycine hydroxymethyltransferase, encoded by TuG1812G0400000977.01, TuG1812G0200005558.01, TuG1812G0700004900.01, TuG1812G0100002585.01, TuG1812G0400000637.01
   follows step 3, 6
2. a 5,10-methylenetetrahydrofolate + dUMP => dTMP + a 7,8-dihydrofolate (EC 2.1.1.45; THYMIDYLATESYN-RXN)
   enzyme: thymidylate synthase, encoded by TuG1812G0200005635.01
   follows step 4
3. a 7,8-dihydrofolate + NADPH + H+ => a tetrahydrofolate + NADP+ (EC 1.5.1.3; DIHYDROFOLATEREDUCT-RXN)
   enzyme: dihydrofolate reductase, encoded by TuG1812G0200005635.01, TuG1812G0200000986.01, TuG1812G0200003603.01, TuG1812G0200003605.01
4. glycine + a tetrahydrofolate + NAD+ => a 5,10-methylenetetrahydrofolate + ammonium + CO2 + NADH (EC 1.4.1.27; GCVMULTI-RXN)
   enzyme: gcv system, encoded by TuG1812G0600001712.01
   follows step 6
5. a 5,10-methylenetetrahydrofolate + H+ + NADH => a 5-methyltetrahydrofolate + NAD+ (EC 1.5.1.20; 1.5.1.20-RXN)
   enzyme: 5,10-methylenetetrahydrofolate reductase, encoded by TuG1812S0000652100.01, TuG1812G0500004851.01
   follows step 1
6. L-homocysteine + a 5-methyltetrahydrofolate => L-methionine + a tetrahydrofolate (EC 2.1.1.13; HOMOCYSMETB12-RXN)
   no enzyme is linked to this step in the database
7. a tetrahydrofolate + ATP + formate <=> an N10-formyltetrahydrofolate + ADP + phosphate (EC 6.3.4.3; FORMATETHFLIG-RXN)
   no enzyme is linked to this step in the database
8. a 5,10-methylenetetrahydrofolate + NADP+ <=> a 5,10-methenyltetrahydrofolate + NADPH (EC 1.5.1.5; METHYLENETHFDEHYDROG-NADP-RXN)
   enzyme: methylenetetrahydrofolate dehydrogenase, encoded by TuG1812G0600000730.01, TuG1812G0300000078.01, TuG1812G0300005066.01, TuG1812G0500002145.01
   follows step 1, 4
9. a (6S)-5-formyltetrahydrofolate + ATP => a 5,10-methenyltetrahydrofolate + ADP + phosphate (EC 6.3.3.2; 5-FORMYL-THF-CYCLO-LIGASE-RXN)
   enzyme: 5-formyltetrahydrofolate cyclo-ligase, encoded by TuG1812G0100003502.01, TuG1812G0100003503.01, TuG1812S0002946100.01
   follows step 10
10. a 5,10-methenyltetrahydrofolate + H2O => a (6S)-5-formyltetrahydrofolate + H+ (RXN-6321)
   no enzyme is linked to this step in the database
   follows step 8
11. a 5,10-methenyltetrahydrofolate + H2O <=> an N10-formyltetrahydrofolate + H+ (EC 3.5.4.9; METHENYLTHFCYCLOHYDRO-RXN)
   enzyme: methenyltetrahydrofolate cyclohydrolase, encoded by TuG1812G0600000730.01, TuG1812G0300000078.01, TuG1812G0300005066.01, TuG1812G0500002145.01
   follows step 9, 8

Genes (19): TuG1812G0400000977.01, TuG1812G0200005558.01, TuG1812G0700004900.01, TuG1812G0100002585.01, TuG1812G0400000637.01, TuG1812G0200005635.01, TuG1812G0200000986.01, TuG1812G0200003603.01, TuG1812G0200003605.01, TuG1812G0600001712.01, TuG1812S0000652100.01, TuG1812G0500004851.01, TuG1812G0600000730.01, TuG1812G0300000078.01, TuG1812G0300005066.01, TuG1812G0500002145.01, TuG1812G0100003502.01, TuG1812G0100003503.01, TuG1812S0002946100.01

Identifier: PWY-3841
Pathway class: Folate Transformations
Evidence in the reference record: computational

Summary (from the reference record of this pathway):
General information: The formation of the formyl and methyl derivatives of tetrahydrofolate (vitamin B9) (tetrahydrofolate biosynthesis II) directly involved in or representing sidesteps of the biosynthesis of this vital cofactors [PMID 9190084] [PMID 10785666] is displayed in this pathway. Folates are involved in a wide range of key metabolic functions in plants [PMID 11960743] [PMID 12644692] mediating fluxes through C1-pathways with a high demand for methylated compounds such as secondary metabolites [PMID 11337394]. Plants prefer the polyglutamylated forms of folates (compare folate polyglutamylation, folate polyglutamylation II) since the turnover rate of those compounds is markedly increased [PMID 9190084] and meets the high demands for folates as observed in plants [PMID 11960743]. In addition the conjugated forms of folate facilitate the retention of the vitamin within the cell and its subcellular compartments [PMID 1916088]. The plant enzymes involved in this pathway, although essentially catalyzing the same steps, have been found to differ in many regards from their bacterial counterparts [PMID 9190084] [PMID 14745019] [PMID 15500462]. Special information: Folates are tripartite molecules and are made up of pterin, p-aminobenzoate (pPABA) and glutamate moieties. The one-carbon units are either attached to the N-5 of the pterin moietie, to the N-10 of the pPAPA moiety or are brigded in between those two (e.g. 5,10-methenyl or methylene-THF). The different forms of folates are jointly connected and easily convertible into each other through a tight network of reactions (folate transformations I). Most of the enzymes have been identified in plants but some of them such as the formyltetrahydrofolate deformylase, presumably involved in the mutual conversion of tetrahydrofolate and its 10-formyl derivative remain to be demonstrated. Among the many folates (6S)-5-formyl-tetrahydrofolate mono-L-glutamate is the most enigmatic compound involved in the folate biosynthesis. (6S)-5-formyl-tetrahydrofolate mono-L-glutamate is the only folate derivative that does not serve as a cofactor in the C1-metabolism, but it is the most frequent and stable form of folates found in plants [PMID 8480361]. Moreover, (6S)-5-formyl-tetrahydrofolate mono-L-glutamate is known to inhibit most of the folate dependent enzymes at physiological concentrations. The biological role of this compound is still poorly understood but it has been discussed as factor involved in the regulation of essential biosynthetic steps such as the formation of serine during photorespiration [PMID 15888445] [PMID 12207015]. The complete set of folate enzymes is only present in mitochondria. However, the recent discovery that folylpolyglutamate synthases are present in cytosol, mitochondria and plastids with each of them encoded by a different gene in Arabidopsis thaliana [PMID 11752472] points to the fact that at least parts of the pathway can be carried out independently in those compartments. Interestingly, the enzyme hydrolyzing the polyglutamylated folates (γ-glutamyl hydrolase) has been found to be an extracellular enzyme in plants [PMID 8912628]. Consequently, the transport and exact conversion of folates and their derivatives within the different cell compartments and their regulation pattern remains to be clarified before successfully attempting the endeavor to genetically engineer this pathway.
